Regulon: LOC104805539 targets
Species: Tarenaya hassleriana
Database: PlantRegMap
Product: basic leucine zipper 43
Method: promoter scan with the factor's binding motif, no further support

Genes with the motif in their promoter (952):
LOC104798366, LOC104798370, LOC104798412, LOC104798416, LOC104798420, LOC104798461, LOC104798485, LOC104798501, LOC104798584, LOC104798612, LOC104798718, LOC104798759, LOC104798779, LOC104798782, LOC104798812, LOC104798816, LOC104798835, LOC104798848, LOC104798849, LOC104798875, LOC104798898, LOC104798901, LOC104798962, LOC104798972, LOC104798992,
LOC104799033, LOC104799143, LOC104799148, LOC104799160, LOC104799189, LOC104799203, LOC104799216, LOC104799222, LOC104799225, LOC104799288, LOC104799319, LOC104799330, LOC104799337, LOC104799343, LOC104799406, LOC104799446, LOC104799450, LOC104799503, LOC104799504, LOC104799506, LOC104799524, LOC104799556, LOC104799559, LOC104799580, LOC104799614,
LOC104799643, LOC104799651, LOC104799723, LOC104799839, LOC104799898, LOC104800003, LOC104800011, LOC104800012, LOC104800050, LOC104800060, LOC104800078, LOC104800093, LOC104800105, LOC104800108, LOC104800130, LOC104800141, LOC104800280, LOC104800296, LOC104800303, LOC104800311, LOC104800376, LOC104800408, LOC104800415, LOC104800469, LOC104800498,
LOC104800499, LOC104800601, LOC104800618, LOC104800706, LOC104800708, LOC104800737, LOC104800838, LOC104800946, LOC104801024, LOC104801047, LOC104801076, LOC104801098, LOC104801104, LOC104801120, LOC104801168, LOC104801191, LOC104801228, LOC104801295, LOC104801437, LOC104801442, LOC104801445, LOC104801467, LOC104801471, LOC104801497, LOC104801552,
LOC104801644, LOC104801647, LOC104801653, LOC104801707, LOC104801772, LOC104801848, LOC104801870, LOC104801911, LOC104801913, LOC104801932, LOC104801953, LOC104802005, LOC104802008, LOC104802032, LOC104802047, LOC104802101, LOC104802114, LOC104802125, LOC104802147, LOC104802213, LOC104802254, LOC104802262, LOC104802270, LOC104802278, LOC104802287,
LOC104802307, LOC104802365, LOC104802366, LOC104802378, LOC104802444, LOC104802485, LOC104802505, LOC104802526, LOC104802527, LOC104802529, LOC104802616, LOC104802626, LOC104802652, LOC104802671, LOC104802678, LOC104802698, LOC104802796, LOC104802827, LOC104802919, LOC104802972, LOC104802992, LOC104803065, LOC104803083, LOC104803090, LOC104803101,
LOC104803132, LOC104803136, LOC104803165, LOC104803237, LOC104803255, LOC104803314, LOC104803340, LOC104803368, LOC104803411, LOC104803423, LOC104803433, LOC104803434, LOC104803473, LOC104803527, LOC104803562, LOC104803647, LOC104803677, LOC104803678, LOC104803695, LOC104803707, LOC104803769, LOC104803856, LOC104803918, LOC104803987, LOC104804000,
LOC104804006, LOC104804043, LOC104804060, LOC104804115, LOC104804116, LOC104804117, LOC104804119, LOC104804132, LOC104804141, LOC104804144, LOC104804163, LOC104804181, LOC104804221, LOC104804360, LOC104804384, LOC104804386, LOC104804396, LOC104804397, LOC104804398, LOC104804426, LOC104804642, LOC104804737, LOC104804744, LOC104804835, LOC104804851,
LOC104804875, LOC104804886, LOC104804928, LOC104805044, LOC104805109, LOC104805173, LOC104805176, LOC104805200, LOC104805203, LOC104805219, LOC104805311, LOC104805338, LOC104805385, LOC104805477, LOC104805499, LOC104805565, LOC104805721, LOC104805746, LOC104805771, LOC104805802, LOC104805870, LOC104805872, LOC104805928, LOC104805957, LOC104805970,
LOC104806000, LOC104806053, LOC104806093, LOC104806112, LOC104806189, LOC104806192, LOC104806194, LOC104806195, LOC104806202, LOC104806213, LOC104806265, LOC104806279, LOC104806307, LOC104806340, LOC104806378, LOC104806429, LOC104806591, LOC104806614, LOC104806638, LOC104806639, LOC104806663, LOC104806709, LOC104806823, LOC104806829, LOC104806844,
LOC104806846, LOC104806864, LOC104806878, LOC104806887, LOC104806888, LOC104806913, LOC104806916, LOC104806974, LOC104807012, LOC104807041, LOC104807051, LOC104807209, LOC104807314, LOC104807356, LOC104807360, LOC104807428, LOC104807513, LOC104807580, LOC104807593, LOC104807604, LOC104807605, LOC104807655, LOC104807658, LOC104807702, LOC104807723,
LOC104807749, LOC104807758, LOC104807793, LOC104807795, LOC104807798, LOC104807815, LOC104807843, LOC104807932, LOC104807956, LOC104808030, LOC104808051, LOC104808073, LOC104808114, LOC104808127, LOC104808227, LOC104808238, LOC104808291, LOC104808309, LOC104808357, LOC104808422, LOC104808514, LOC104808600, LOC104808699, LOC104808727, LOC104808750,
LOC104808792, LOC104808843, LOC104808848, LOC104808878, LOC104808989, LOC104808991, LOC104809007, LOC104809075, LOC104809102, LOC104809111, LOC104809127, LOC104809301, LOC104809323, LOC104809326, LOC104809337, LOC104809350, LOC104809381, LOC104809411, LOC104809433, LOC104809437, LOC104809485, LOC104809504, LOC104809519, LOC104809523, LOC104809556,
LOC104809585, LOC104809625, LOC104809646, LOC104809692, LOC104809732, LOC104809805, LOC104809947, LOC104809973, LOC104809980, LOC104809987, LOC104810023, LOC104810049, LOC104810083, LOC104810085, LOC104810146, LOC104810222, LOC104810223, LOC104810236, LOC104810278, LOC104810307, LOC104810323, LOC104810350, LOC104810359, LOC104810399, LOC104810419,
LOC104810421, LOC104810447, LOC104810448, LOC104810455, LOC104810460, LOC104810467, LOC104810477, LOC104810580, LOC104810586, LOC104810594, LOC104810598, LOC104810650, LOC104810652, LOC104810659, LOC104810708, LOC104810716, LOC104810717, LOC104810738, LOC104810747, LOC104810764, LOC104810776, LOC104810790, LOC104810805, LOC104810816, LOC104810821,
LOC104810879, LOC104810885, LOC104810906, LOC104810952, LOC104810980, LOC104810990, LOC104811038, LOC104811070, LOC104811072, LOC104811164, LOC104811221, LOC104811253, LOC104811269, LOC104811274, LOC104811292, LOC104811359, LOC104811434, LOC104811436, LOC104811504, LOC104811521, LOC104811531, LOC104811534, LOC104811586, LOC104811597, LOC104811663,
LOC104811671, LOC104811693, LOC104811730, LOC104811751, LOC104811752, LOC104811842, LOC104811943, LOC104811976, LOC104812093, LOC104812096, LOC104812131, LOC104812134, LOC104812145, LOC104812313, LOC104812348, LOC104812411, LOC104812510, LOC104812545, LOC104812590, LOC104812597, LOC104812620, LOC104812651, LOC104812730, LOC104812737, LOC104812784,
LOC104812840, LOC104812846, LOC104812853, LOC104812859, LOC104812860, LOC104812869, LOC104812880, LOC104812881, LOC104812883, LOC104812904, LOC104812905, LOC104812950, LOC104812971, LOC104813062, LOC104813095, LOC104813110, LOC104813127, LOC104813130, LOC104813155, LOC104813243, LOC104813244, LOC104813288, LOC104813309, LOC104813319, LOC104813324,
LOC104813363, LOC104813446, LOC104813450, LOC104813456, LOC104813507, LOC104813510, LOC104813511, LOC104813521, LOC104813532, LOC104813533, LOC104813548, LOC104813550, LOC104813552, LOC104813584, LOC104813614, LOC104813630, LOC104813639, LOC104813642, LOC104813648, LOC104813682, LOC104813729, LOC104813820, LOC104813830, LOC104813834, LOC104813847,
LOC104813889, LOC104813895, LOC104813913, LOC104813917, LOC104813927, LOC104813953, LOC104813971, LOC104813972, LOC104813999, LOC104814011, LOC104814086, LOC104814093, LOC104814099, LOC104814132, LOC104814133, LOC104814148, LOC104814150, LOC104814151, LOC104814273, LOC104814313, LOC104814335, LOC104814444, LOC104814486, LOC104814493, LOC104814516,
LOC104814579, LOC104814582, LOC104814587, LOC104814600, LOC104814646, LOC104814675, LOC104814698, LOC104814718, LOC104814725, LOC104814760, LOC104814769, LOC104814777, LOC104814792, LOC104814794, LOC104814856, LOC104814864, LOC104814878, LOC104814890, LOC104814894, LOC104814969, LOC104814977, LOC104814978, LOC104814984, LOC104815039, LOC104815044,
LOC104815045, LOC104815046, LOC104815086, LOC104815114, LOC104815142, LOC104815152, LOC104815159, LOC104815233, LOC104815243, LOC104815265, LOC104815314, LOC104815322, LOC104815344, LOC104815365, LOC104815395, LOC104815402, LOC104815417, LOC104815418, LOC104815425, LOC104815470, LOC104815532, LOC104815534, LOC104815537, LOC104815551, LOC104815608,
LOC104815656, LOC104815753, LOC104815762, LOC104815774, LOC104815851, LOC104815936, LOC104816015, LOC104816048, LOC104816052, LOC104816076, LOC104816077, LOC104816081, LOC104816089, LOC104816149, LOC104816165, LOC104816257, LOC104816258, LOC104816272, LOC104816276, LOC104816279, LOC104816291, LOC104816309, LOC104816349, LOC104816369, LOC104816401,
LOC104816403, LOC104816481, LOC104816525, LOC104816578, LOC104816605, LOC104816611, LOC104816617, LOC104816666, LOC104816747, LOC104816764, LOC104816769, LOC104816771, LOC104816793, LOC104816799, LOC104816865, LOC104816867, LOC104816883, LOC104816927, LOC104816948, LOC104816953, LOC104816975, LOC104816982, LOC104817027, LOC104817201, LOC104817213,
LOC104817230, LOC104817268, LOC104817271, LOC104817273, LOC104817293, LOC104817323, LOC104817325, LOC104817339, LOC104817340, LOC104817354, LOC104817366, LOC104817387, LOC104817400, LOC104817419, LOC104817478, LOC104817492, LOC104817496, LOC104817500, LOC104817501, LOC104817514, LOC104817538, LOC104817666, LOC104817693, LOC104817700, LOC104817708,
LOC104817777, LOC104817823, LOC104817854, LOC104817880, LOC104817882, LOC104817919, LOC104817952, LOC104818030, LOC104818032, LOC104818078, LOC104818101, LOC104818115, LOC104818140, LOC104818170, LOC104818184, LOC104818234, LOC104818248, LOC104818261, LOC104818329, LOC104818343, LOC104818438, LOC104818441, LOC104818466, LOC104818479, LOC104818480,
LOC104818576, LOC104818595, LOC104818597, LOC104818642, LOC104818661, LOC104818674, LOC104818681, LOC104818685, LOC104818734, LOC104818738, LOC104818744, LOC104818745, LOC104818751, LOC104818872, LOC104818874, LOC104818875, LOC104818894, LOC104818910, LOC104818913, LOC104818915, LOC104818933, LOC104818988, LOC104818993, LOC104819002, LOC104819048,
LOC104819050, LOC104819078, LOC104819130, LOC104819136, LOC104819216, LOC104819227, LOC104819277, LOC104819303, LOC104819319, LOC104819323, LOC104819420, LOC104819449, LOC104819487, LOC104819527, LOC104819598, LOC104819603, LOC104819608, LOC104819618, LOC104819727, LOC104819736, LOC104819742, LOC104819777, LOC104819785, LOC104819796, LOC104819829,
LOC104819848, LOC104819882, LOC104819975, LOC104819989, LOC104820049, LOC104820067, LOC104820098, LOC104820123, LOC104820124, LOC104820180, LOC104820252, LOC104820275, LOC104820278, LOC104820306, LOC104820313, LOC104820317, LOC104820329, LOC104820402, LOC104820430, LOC104820508, LOC104820511, LOC104820513, LOC104820563, LOC104820564, LOC104820829,
LOC104820876, LOC104820883, LOC104820904, LOC104820909, LOC104820958, LOC104820973, LOC104820974, LOC104821063, LOC104821095, LOC104821115, LOC104821124, LOC104821157, LOC104821175, LOC104821237, LOC104821283, LOC104821312, LOC104821349, LOC104821350, LOC104821376, LOC104821380, LOC104821385, LOC104821451, LOC104821468, LOC104821549, LOC104821560,
LOC104821564, LOC104821579, LOC104821590, LOC104821620, LOC104821682, LOC104821692, LOC104821747, LOC104821748, LOC104821840, LOC104821860, LOC104821942, LOC104821960, LOC104821991, LOC104821994, LOC104822050, LOC104822053, LOC104822061, LOC104822106, LOC104822112, LOC104822114, LOC104822126, LOC104822152, LOC104822185, LOC104822234, LOC104822265,
LOC104822290, LOC104822414, LOC104822465, LOC104822488, LOC104822519, LOC104822618, LOC104822661, LOC104822711, LOC104822773, LOC104822824, LOC104822837, LOC104822843, LOC104822909, LOC104822917, LOC104822919, LOC104822945, LOC104823002, LOC104823010, LOC104823025, LOC104823102, LOC104823131, LOC104823143, LOC104823215, LOC104823226, LOC104823235,
LOC104823236, LOC104823261, LOC104823285, LOC104823306, LOC104823349, LOC104823363, LOC104823376, LOC104823417, LOC104823418, LOC104823437, LOC104823469, LOC104823470, LOC104823534, LOC104823549, LOC104823592, LOC104823595, LOC104823656, LOC104823671, LOC104823722, LOC104823763, LOC104823787, LOC104823808, LOC104823844, LOC104823894, LOC104823934,
LOC104823945, LOC104823965, LOC104823970, LOC104824050, LOC104824051, LOC104824099, LOC104824116, LOC104824153, LOC104824162, LOC104824188, LOC104824392, LOC104824403, LOC104824469, LOC104824496, LOC104824546, LOC104824550, LOC104824622, LOC104824648, LOC104824656, LOC104824694, LOC104824695, LOC104824742, LOC104824752, LOC104824793, LOC104824815,
LOC104824826, LOC104824880, LOC104824941, LOC104825003, LOC104825024, LOC104825036, LOC104825043, LOC104825044, LOC104825076, LOC104825079, LOC104825109, LOC104825110, LOC104825162, LOC104825186, LOC104825234, LOC104825280, LOC104825307, LOC104825308, LOC104825333, LOC104825380, LOC104825401, LOC104825405, LOC104825426, LOC104825427, LOC104825482,
LOC104825483, LOC104825524, LOC104825557, LOC104825566, LOC104825593, LOC104825595, LOC104825626, LOC104825632, LOC104825653, LOC104825670, LOC104825705, LOC104825719, LOC104825732, LOC104825803, LOC104825849, LOC104825851, LOC104825867, LOC104825896, LOC104825907, LOC104825943, LOC104826002, LOC104826040, LOC104826107, LOC104826156, LOC104826204,
LOC104826213, LOC104826259, LOC104826280, LOC104826309, LOC104826327, LOC104826344, LOC104826374, LOC104826400, LOC104826438, LOC104826480, LOC104826534, LOC104826538, LOC104826543, LOC104826558, LOC104826577, LOC104826631, LOC104826644, LOC104826650, LOC104826707, LOC104826726, LOC104826804, LOC104826806, LOC104826867, LOC104826870, LOC104826876,
LOC104826913, LOC104827000, LOC104827007, LOC104827033, LOC104827136, LOC104827144, LOC104827145, LOC104827151, LOC104827200, LOC104827239, LOC104827290, LOC104827428, LOC104827429, LOC104827455, LOC104827584, LOC104827585, LOC104827652, LOC104827654, LOC104827732, TRNAI-AAU, TRNAI-UAU, TRNAK-UUU, TRNAL-AAG, TRNAM-CAU, TRNAN-GUU,
TRNAR-ACG, TRNAT-UGU
